Organism: Olea europaea
Source: MapMan bin assignment (PLAZA 5.0)

Genes assigned to this bin (1):
- Oeu011466.1

MapMan bin: Multi-process regulation > ppGpp (hyperphosphorylated guanylate) signalling > ppGpp hydrolase (RSH1)
Identifier: 27.13.3
Parent bin: Multi-process regulation > ppGpp (hyperphosphorylated guanylate) signalling
